Carnitine metabolism in Vreelandella glaciei

Class: Amine and polyamine metabolism. Proteins placed by automatic annotation (unreviewed entries).

Member: carnitine 3-dehydrogenase (EC 1.1.1.108). Genes: HZS80_06195 (A0A7Z0RXG3)
  carnitine + NAD(+) = 3-dehydrocarnitine + NADH + H(+) [RHEA:19265]
